# Benzoate degradation - Microbacterium azadirachtae
KEGG pathway maza00362
Organism: Microbacterium azadirachtae (Prokaryotes > Bacteria > Actinomycetota > Microbacterium)
Genes are placed on KEGG's reference pathway by orthology. The organism may not use every step.
Class: Metabolism > Xenobiotics biodegradation and metabolism

Reactions
  Catechol => 2-Hydroxymuconate semialdehyde. Catechol + Oxygen <=> 2-Hydroxymuconate semialdehyde (R00816, EC 1.13.11.2). Catalysed by catechol 2,3-dioxygenase: NFX31_02445.
  3-Oxoadipyl-CoA => Succinyl-CoA + Acetyl-CoA. Succinyl-CoA + Acetyl-CoA <=> CoA + 3-Oxoadipyl-CoA (R00829, EC 2.3.1.16). Catalysed by acetyl-CoA acyltransferase: NFX31_09070, NFX31_03185.
  Parapyruvate => Pyruvate. Parapyruvate <=> 2 Pyruvate (R00008, EC 4.1.3.17). Catalysed by 4-hydroxy-4-methyl-2-oxoglutarate aldolase: NFX31_14520.
  3-Oxopimeloyl-CoA => Glutaryl-CoA. 3-Oxopimeloyl-CoA + CoA <=> Glutaryl-CoA + Acetyl-CoA (R05586, EC 2.3.1.16). Catalysed by acetyl-CoA acyltransferase: NFX31_09070, NFX31_03185.
  Glutaryl-CoA => Crotonoyl-CoA. Glutaryl-CoA + Electron-transferring flavoprotein <=> Crotonoyl-CoA + Reduced electron-transferring flavoprotein + CO2 (R02488, EC 1.3.8.6). Catalysed by glutaryl-CoA dehydrogenase: NFX31_04250, NFX31_11095.
  Crotonoyl-CoA => (S)-3-Hydroxybutanoyl-CoA. (S)-3-Hydroxybutanoyl-CoA <=> Crotonoyl-CoA + H2O (R03026, EC 4.2.1.17). Catalysed by enoyl-CoA hydratase: NFX31_14865.
  (S)-3-Hydroxybutanoyl-CoA => Acetoacetyl-CoA. (S)-3-Hydroxybutanoyl-CoA + NADP+ <=> Acetoacetyl-CoA + NADPH + H+ (R01976, EC 1.1.1.157). Catalysed by 3-hydroxybutyryl-CoA dehydrogenase: NFX31_03990.
  Acetoacetyl-CoA => Acetyl-CoA. 2 Acetyl-CoA <=> CoA + Acetoacetyl-CoA (R00238, EC 2.3.1.16, 2.3.1.9). Catalysed by acetyl-CoA C-acetyltransferase: NFX31_10125; acetyl-CoA acyltransferase: NFX31_09070, NFX31_03185.
  (1E)-4-Oxobut-1-ene-1,2,4-tricarboxylate => 4-Carboxy-4-hydroxy-2-oxoadipate. 4-Carboxy-4-hydroxy-2-oxoadipate <=> (1E)-4-Oxobut-1-ene-1,2,4-tricarboxylate + H2O (R04478, EC 4.2.1.83). Catalysed by 4-oxalmesaconate hydratase: NFX31_14540.
  4-Carboxy-4-hydroxy-2-oxoadipate <=> Oxaloacetate + Pyruvate (R00350, EC 4.1.3.17). Catalysed by 4-hydroxy-4-methyl-2-oxoglutarate aldolase: NFX31_14520.
  3-Sulfocatechol => 2-Hydroxymuconate. 3-Sulfocatechol + Oxygen + H2O <=> 2-Hydroxymuconate + Sulfite (R07795, EC 1.13.11.2). Catalysed by catechol 2,3-dioxygenase: NFX31_02445.
